Organism: Casuarius casuarius. Proteins placed by automatic annotation (unreviewed entries).

Sub-pathway: glutathione from L-cysteine and L-glutamate
Step 1 of 2: glutamate--cysteine ligase (EC 6.3.2.2). Genes: Gclc (CASCAS_R06700, A0A7K8N9Q5)
  L-cysteine + L-glutamate + ATP = gamma-L-glutamyl-L-cysteine + ADP + phosphate + H(+) [RHEA:13285]
Step 2 of 2: glutathione synthase (EC 6.3.2.3). Genes: Gss (CASCAS_R07113, A0A7K8NL92)
  gamma-L-glutamyl-L-cysteine + glycine + ATP = glutathione + ADP + phosphate + H(+) [RHEA:13557]
  gamma-L-glutamyl-(2S)-2-aminobutanoate + glycine + ATP = ophthalmate + ADP + phosphate + H(+) [RHEA:72075]

Not placed at a step:
Other members. Genes: Gclm (CASCAS_R01748, A0A7K8MWL6)

Pathway: glutathione biosynthesis (sulfur metabolism) in Casuarius casuarius.
